tetrahydrofolate biosynthesis in Chrysoparadoxa australica
Subsystem of phaeogem Chrysoparadoxa australica, a genome-scale metabolic model of Chrysoparadoxa australica. It holds 3 reactions and 16 genes.

1. 5,6,7,8-Tetrahydrofolate:NADP+ oxidoreductase
   a 7,8-dihydrofolate + NADPH + H+ => a tetrahydrofolate + NADP+  (cytosol)
   Genes: (C_australica_Contig_690_7_2) or (C_australica_Contig_113_6_1) or (C_australica_Contig_1029_2_1) or (C_australica_Contig_11604_1_1 and C_australica_Contig_15299_2_1 and C_australica_Contig_9172_2_1) or (C_australica_Contig_16273_1_1 and C_australica_Contig_690_7_2 and C_australica_Contig_9172_1_1 and C_australica_Contig_18608_1_1) or (C_australica_Contig_16273_1_1 and C_australica_Contig_9172_1_1 and C_australica_Contig_18608_1_1) or (C_australica_Contig_3197_3_1 and C_australica_Contig_11604_1_1 and C_australica_Contig_15299_2_1 and C_australica_Contig_9172_2_1)

2. 2-Amino-4-hydroxy-6-hydroxymethyl-7,8-dihydropteridine-
   (7,8-dihydropterin-6-yl)methyl diphosphate + 4-aminobenzoate => 7,8-dihydropteroate + diphosphate  (cytosol)
   Genes: (C_australica_Contig_8828_2_1 and C_australica_Contig_13021_1_1) or (C_australica_Contig_1026_4_4) or (C_australica_Contig_8044_1_1)

3. 7,8-dihydropteroate:L-glutamate ligase (ADP-forming)
   L-glutamate + 7,8-dihydropteroate + ATP => H+ + 7,8-dihydrofolate monoglutamate + phosphate + ADP  (cytosol)
   Genes: (C_australica_Contig_1204_2_2) or (C_australica_Contig_151_22_2)